Organism: Helicobacter marmotae. Proteins placed by automatic annotation (unreviewed entries).

Sub-pathway: (S)-dihydroorotate from bicarbonate
Step 1 of 3: carbamoyl-phosphate synthase (glutamine-hydrolyzing) (EC 6.3.5.5); glutaminase (EC 3.5.1.2). Genes: carA (CQA63_01135, A0A3D8I7M5)
  hydrogencarbonate + L-glutamine + 2 ATP + H2O = carbamoyl phosphate + L-glutamate + 2 ADP + phosphate + 2 H(+) [RHEA:18633]
  L-glutamine + H2O = L-glutamate + NH4(+) [RHEA:15889]
Step 1 of 3: carbamoyl-phosphate synthase (glutamine-hydrolyzing) (EC 6.3.5.5); carbamoyl-phosphate synthase (ammonia) (EC 6.3.4.16). Genes: carB (CQA63_07835, A0A3D8I217)
  hydrogencarbonate + L-glutamine + 2 ATP + H2O = carbamoyl phosphate + L-glutamate + 2 ADP + phosphate + 2 H(+) [RHEA:18633]
  hydrogencarbonate + NH4(+) + 2 ATP = carbamoyl phosphate + 2 ADP + phosphate + 2 H(+) [RHEA:18029]
Step 2 of 3: aspartate carbamoyltransferase (EC 2.1.3.2). Genes: pyrB (CQA63_05265, A0A3D8I491)
  carbamoyl phosphate + L-aspartate = N-carbamoyl-L-aspartate + phosphate + H(+) [RHEA:20013]
Step 3 of 3: dihydroorotase (EC 3.5.2.3). Genes: pyrC (CQA63_03885, A0A3D8I6B7)
  (S)-dihydroorotate + H2O = N-carbamoyl-L-aspartate + H(+) [RHEA:24296]

Sub-pathway: orotate from (S)-dihydroorotate (quinone route)
Step 1 of 1: dihydroorotate dehydrogenase (quinone) (EC 1.3.5.2). Genes: CQA63_07695 (A0A3D8I278)
  (S)-dihydroorotate + a quinone = orotate + a quinol [RHEA:30187]

Sub-pathway: UMP from orotate
Step 1 of 2: orotate phosphoribosyltransferase (EC 2.4.2.10). Genes: pyrE (CQA63_08030, A0A3D8I327)
  orotidine 5'-phosphate + diphosphate = orotate + 5-phospho-alpha-D-ribose 1-diphosphate [RHEA:10380]
Step 2 of 2: orotidine-5'-phosphate decarboxylase (EC 4.1.1.23). Genes: pyrF (CQA63_01895, A0A3D8I6Y7)
  orotidine 5'-phosphate + H(+) = UMP + CO2 [RHEA:11596]

Pathway: UMP biosynthesis via de novo pathway (pyrimidine metabolism) in Helicobacter marmotae.
